Organism: Nocardiopsis algeriensis. Proteins placed by automatic annotation (unreviewed entries).

Member: UDP-glucose--hexose-1-phosphate uridylyltransferase (EC 2.7.7.12). Genes: FHS13_002795 (A0A841IRH1)
  alpha-D-galactose 1-phosphate + UDP-alpha-D-glucose = alpha-D-glucose 1-phosphate + UDP-alpha-D-galactose [RHEA:13989]
Member: UDP-glucose 4-epimerase (EC 5.1.3.2). Genes: FHS13_000906 (A0A841ILS7)
  UDP-alpha-D-glucose = UDP-alpha-D-galactose [RHEA:22168]

Pathway: galactose metabolism (carbohydrate metabolism) in Nocardiopsis algeriensis.
